Target: Lrrc26
Organism: Mus musculus (translated from human by orthology)
Evidence: text mining, prediction, high-throughput screens or automatic expansion of pathway diagrams; not curated as such by hand
Identifier: Q91W20
Protein name: Leucine-rich repeat-containing protein 26

Text-mined or predicted regulation:
- Transcription factors without a cited paper, each regulates transcription of Lrrc26: E2f1 [ENCODE-proximal]; Egr1 [PAZAR, DoRothEA confidence D]